Glycine, serine and threonine metabolism - Francisella tularensis subsp. novicida U112
KEGG pathway ftx00260
Organism: Francisella tularensis subsp. novicida U112 (Prokaryotes > Bacteria > other Gammaproteobacteria > Francisella)
Derived from the reference map by orthology, which does not show that the pathway is active here.
Class: Metabolism > Amino acid metabolism

Serine is derived from 3-phospho-D-glycerate, an intermediate of glycolysis, and glycine is derived from serine. Threonine is an essential amino acid, which animals cannot synthesize. In bacteria and plants, threonine is derived from aspartate.

## Threonine biosynthesis, aspartate => homoserine => threonine (module M00018, complete in this genome)
1) L-Aspartate => 4-Phospho-L-aspartate. ATP + L-Aspartate <=> ADP + 4-Phospho-L-aspartate (R00480, EC 2.7.2.4). Catalysed by aspartate kinase: AW25_257; bifunctional aspartokinase / homoserine dehydrogenase 1: AW25_1504.
2) 4-Phospho-L-aspartate => L-Aspartate 4-semialdehyde. L-Aspartate 4-semialdehyde + Orthophosphate + NADP+ <=> 4-Phospho-L-aspartate + NADPH + H+ (R02291, EC 1.2.1.11). Catalysed by aspartate-semialdehyde dehydrogenase: asd (AW25_1505).
3) L-Aspartate 4-semialdehyde <=> L-Homoserine. L-Homoserine + NAD+ <=> L-Aspartate 4-semialdehyde + NADH + H+ (R01773, EC 1.1.1.3). Catalysed by bifunctional aspartokinase / homoserine dehydrogenase 1: AW25_1504. Alternatively: L-Homoserine + NADP+ <=> L-Aspartate 4-semialdehyde + NADPH + H+ (R01775, EC 1.1.1.3). Catalysed by bifunctional aspartokinase / homoserine dehydrogenase 1: AW25_1504.
4) L-Homoserine => O-Phospho-L-homoserine. ATP + L-Homoserine <=> ADP + O-Phospho-L-homoserine (R01771, EC 2.7.1.39). Catalysed by homoserine kinase: thrB (AW25_1503).
5) O-Phospho-L-homoserine => L-Threonine. O-Phospho-L-homoserine + H2O <=> L-Threonine + Orthophosphate (R01466, EC 4.2.3.1). Catalysed by threonine synthase: thrC (AW25_1502), thrC (AW25_964).

## Serine biosynthesis, glycerate-3P => serine (module M00020, complete in this genome)
1) 3-Phospho-D-glycerate <=> 3-Phosphonooxypyruvate. 3-Phospho-D-glycerate + NAD+ <=> 3-Phosphonooxypyruvate + NADH + H+ (R01513, EC 1.1.1.95). Catalysed by D-3-phosphoglycerate dehydrogenase / 2-oxoglutarate reductase: AW25_757.
2) 3-Phosphonooxypyruvate <=> O-Phospho-L-serine. O-Phospho-L-serine + 2-Oxoglutarate <=> 3-Phosphonooxypyruvate + L-Glutamate (R04173, EC 2.6.1.52). Catalysed by phosphoserine aminotransferase: AW25_1057.
3) O-Phospho-L-serine => L-Serine. O-Phospho-L-serine + H2O <=> L-Serine + Orthophosphate (R00582, EC 3.1.3.3). Catalysed by phosphoserine phosphatase: AW25_1278.

## Glycine cleavage system (module M00621, complete in this genome)
1) Glycine + Lipoylprotein <=> [Protein]-S8-aminomethyldihydrolipoyllysine + CO2 (R03425, EC 1.4.4.2). Catalysed by glycine cleavage system P protein (glycine dehydrogenase) subunit 1: AW25_1522; glycine cleavage system P protein (glycine dehydrogenase) subunit 2: AW25_1521.
2) [Protein]-S8-aminomethyldihydrolipoyllysine + Tetrahydrofolate <=> Dihydrolipoylprotein + 5,10-Methylenetetrahydrofolate + Ammonia (R04125, EC 2.1.2.10). Catalysed by glycine cleavage system T protein (aminomethyltransferase): gcvT (AW25_1524).
3) Dihydrolipoylprotein => Lipoylprotein. Dihydrolipoylprotein + NAD+ <=> Lipoylprotein + NADH + H+ (R03815, EC 1.8.1.4). Catalysed by dihydrolipoyl dehydrogenase: lpdA (AW25_509).
4) From the substrate of step 2: Glycine + Tetrahydrofolate => Ammonia + 5,10-Methylenetetrahydrofolate. Glycine + Tetrahydrofolate + NAD+ <=> 5,10-Methylenetetrahydrofolate + Ammonia + CO2 + NADH + H+ (R01221, EC 1.4.1.27). Catalysed by glycine cleavage system P protein (glycine dehydrogenase) subunit 1: AW25_1522; glycine cleavage system P protein (glycine dehydrogenase) subunit 2: AW25_1521; dihydrolipoyl dehydrogenase: lpdA; glycine cleavage system T protein (aminomethyltransferase): gcvT; glycine cleavage system H protein: gcvH (AW25_1523), gcvH (AW25_813).

## Further reactions
Glycine <=> L-Serine. 5,10-Methylenetetrahydrofolate + Glycine + H2O <=> Tetrahydrofolate + L-Serine (R00945, EC 2.1.2.1). Catalysed by glycine hydroxymethyltransferase: AW25_747.
L-Serine => Pyruvate. L-Serine <=> Pyruvate + Ammonia (R00220, EC 4.3.1.17). Catalysed by L-serine dehydratase: AW25_1271.
Glycine <=> L-2-Amino-3-oxobutanoic acid. Acetyl-CoA + Glycine <=> CoA + L-2-Amino-3-oxobutanoic acid (R00371, EC 2.3.1.29). Catalysed by glycine C-acetyltransferase: kbl (AW25_1400).
L-Threonine => L-2-Amino-3-oxobutanoic acid. L-Threonine + NAD+ <=> L-2-Amino-3-oxobutanoic acid + NADH + H+ (R01465, EC 1.1.1.103). Catalysed by threonine 3-dehydrogenase: tdh (AW25_1401).
L-Serine => Phosphatidylserine. CDP-diacylglycerol + L-Serine <=> CMP + Phosphatidylserine (R01800, EC 2.7.8.8). Catalysed by CDP-diacylglycerol---serine O-phosphatidyltransferase: AW25_1689.
L-Serine => L-Tryptophan. L-Serine + Indoleglycerol phosphate <=> L-Tryptophan + D-Glyceraldehyde 3-phosphate + H2O (R02722, EC 4.2.1.20). Catalysed by tryptophan synthase alpha chain: trpA (AW25_246); tryptophan synthase beta chain: trpB (AW25_247).
D-Glycerate => 2-Phospho-D-glycerate. D-Glycerate + ATP <=> 2-Phospho-D-glycerate + ADP (R08572, EC 2.7.1.165). Catalysed by glycerate 2-kinase: AW25_1352.
2-Phospho-D-glycerate <=> 3-Phospho-D-glycerate (R01518, EC 5.4.2.12). Catalysed by 2,3-bisphosphoglycerate-independent phosphoglycerate mutase: gpmI (AW25_1377).

## Modules complete in this genome
Serine biosynthesis, glycerate-3P => serine (M00020)
Threonine biosynthesis, aspartate => homoserine => threonine (M00018)
Glycine cleavage system (M00621)
